spermidine hydroxycinnamic acid conjugates biosynthesis

Organism: Mimulus guttatus
Source: MguttatusCyc enzyme list, placed on PMN pathways by enzyme name (computationally predicted pathway/genome database)

Identifier: PWY-6442
Synonyms: spermidine phenylpropanoid conjugates biosynthesis; polyamine conjugates biosynthesis
Pathway class: Nitrogen-Containing Secondary Compound Biosynthesis
Evidence in the reference record: experimental
References: PMID 19077165, 19762055

Summary (from the reference record of this pathway):
Polyamine hydroxycinnamic acid conjugates (polyamine phenylpropanoid conjugates) belong to the larger group of hydroxycinnamic acid amides. Polyamine conjugates have been identified in flowers of many plant species. Their exact role has not been proved. They may offer pollen grains protection against environmental stresses such as UV irradiation as well as pathogen attack. The accumulation of polyamine conjugates in pollen has also been associated with fertility. Dihydroxyferuloyl-sinapoyl spermidine is the predominant polyamine conjugate found in Arabidopsis flowers buds [PMID 19077165]. The biosynthetic pathway leading to this spermidine conjugate has only been proposed recently. Biochemical and genetic data demonstrated the involvement of a spermidine hydroxycinnamoyl transferase (SHT), an O-methyltransferase (TSM1), and a cytochrome P450 monooxygenase (CYP98A8). Similar gene expression profiles were found for SHT, TSM1 and CYP98A8.

Steps:
1. 3 (E)-4-coumaroyl-CoA + spermidine => 3 H+ + tricoumaroyl spermidine + 3 coenzyme A (EC 2.3.1.M34; RXN-11257)
   enzyme: spermidine:4-coumaroyl-CoA N-acyltransferase, encoded by Migut.B00846, Migut.I00185, Migut.J01381, Migut.J01380
2. tricoumaroyl spermidine + 3 reduced two electron carrier + 3 dioxygen => tricaffeoyl spermidine + 3 oxidized electron carrier + 3 H2O (EC 1.14.99; RXN-11260)
   no enzyme is linked to this step in the database
3. 3 (E)-caffeoyl-CoA + spermidine => 3 H+ + 3 coenzyme A + tricaffeoyl spermidine (EC 2.3.1.M34; RXN-11258)
   enzyme: spermidine:caffeoyl-CoA N-acyltransferase, encoded by Migut.B00846, Migut.I00185, Migut.J01381, Migut.J01380
4. 3 S-adenosyl-L-methionine + tricaffeoyl spermidine => 3 H+ + triferuloyl spermidine + 3 S-adenosyl-L-homocysteine (EC 2.1.1; RXN-11261)
   no enzyme is linked to this step in the database
   follows step 2
5. 3 feruloyl-CoA + spermidine => 3 H+ + 3 coenzyme A + triferuloyl spermidine (EC 2.3.1.M34; RXN-11259)
   enzyme: spermidine:feruloyl-CoA N-acyltransferase, encoded by Migut.B00846, Migut.I00185, Migut.J01381, Migut.J01380
6. triferuloyl spermidine + 3 dioxygen + 3 reduced two electron carrier => trihydroxyferuloyl spermidine + 3 H2O + 3 oxidized electron carrier (EC 1.14.99; RXN-11262)
   no enzyme is linked to this step in the database
   follows step 4
7. S-adenosyl-L-methionine + trihydroxyferuloyl spermidine => H+ + dihydroxyferuloyl-sinapoyl spermidine + S-adenosyl-L-homocysteine (EC 2.1.1; RXN-11263)
   no enzyme is linked to this step in the database

Genes (4): Migut.B00846, Migut.I00185, Migut.J01381, Migut.J01380
